Pathway: Glyoxylate and dicarboxylate metabolism - Moniliophthora roreri
KEGG pathway mrr00630
Organism: Moniliophthora roreri (Eukaryotes > Fungi > Basidiomycetes > Agaricomycetes)
Genes are placed on KEGG's reference pathway by orthology. The organism may not use every step.
Class: Metabolism > Carbohydrate metabolism

Glyoxylate cycle (module M00012, complete in this genome):
1) Acetyl-CoA + Oxaloacetate <=> Citrate. Citrate + CoA <=> Acetyl-CoA + H2O + Oxaloacetate (R00351, EC 2.3.3.1). Catalysed by citrate synthase: Moror_14277, Moror_20.
2) Citrate <=> cis-Aconitate. Citrate <=> cis-Aconitate + H2O (R01325, EC 4.2.1.3). Catalysed by aconitate hydratase: Moror_7030.
3) cis-Aconitate <=> Isocitrate. Isocitrate <=> cis-Aconitate + H2O (R01900, EC 4.2.1.3). Catalysed by aconitate hydratase: Moror_7030.
4) Isocitrate => Glyoxylate. Isocitrate <=> Succinate + Glyoxylate (R00479, EC 4.1.3.1). Catalysed by isocitrate/methylisocitrate lyase: Moror_13928, Moror_4819.
5) Acetyl-CoA + Glyoxylate <=> (S)-Malate. (S)-Malate + CoA <=> Acetyl-CoA + H2O + Glyoxylate (R00472, EC 2.3.3.9). Catalysed by malate synthase: Moror_10272.
6) (S)-Malate <=> Oxaloacetate. (S)-Malate + NAD+ <=> Oxaloacetate + NADH + H+ (R00342, EC 1.1.1.37). Catalysed by malate dehydrogenase: Moror_12225, Moror_13005.

Photorespiration (module M00532, partly present):
1) D-Ribulose 1,5-bisphosphate => 2-Phosphoglycolate + 3-Phospho-D-glycerate. Reaction R03140. No gene is listed for this step.
2) 2-Phosphoglycolate => Glycolate. Reaction R01334. No gene is listed for this step.
3) Glycolate + Oxygen <=> Glyoxylate + Hydrogen peroxide. Reaction R00475. No gene is listed for this step.
4) Hydrogen peroxide => Oxygen. 2 Hydrogen peroxide <=> Oxygen + 2 H2O (R00009, EC 1.11.1.6). Catalysed by catalase: Moror_11548, Moror_16677, Moror_14865, Moror_5311, Moror_14845.
5) From the product of step 3: Glyoxylate + L-Glutamate => 2-Oxoglutarate + Glycine. Glycine + 2-Oxoglutarate <=> Glyoxylate + L-Glutamate (R00372, EC 2.6.1.44). Catalysed by alanine-glyoxylate transaminase / serine-glyoxylate transaminase / serine-pyruvate transaminase: Moror_17429.
- Alternative to step 5: Glyoxylate => Glycine. L-Alanine + Glyoxylate <=> Pyruvate + Glycine (R00369, EC 2.6.1.44). Catalysed by alanine-glyoxylate transaminase / serine-glyoxylate transaminase / serine-pyruvate transaminase: Moror_17429.
6) Glycine => L-Serine. 5,10-Methylenetetrahydrofolate + Glycine + H2O <=> Tetrahydrofolate + L-Serine (R00945, EC 2.1.2.1). Catalysed by glycine hydroxymethyltransferase: Moror_7089.
7) L-Serine + Glyoxylate <=> Hydroxypyruvate + Glycine (R00588, EC 2.6.1.45). Catalysed by alanine-glyoxylate transaminase / serine-glyoxylate transaminase / serine-pyruvate transaminase: Moror_17429.
8) Hydroxypyruvate => D-Glycerate. D-Glycerate + NAD+ <=> Hydroxypyruvate + NADH + H+ (R01388, EC 1.1.1.26, 1.1.1.81). Catalysed by glyoxylate reductase: Moror_1538; glyoxylate/hydroxypyruvate reductase: Moror_7082. Alternatively: D-Glycerate + NADP+ <=> Hydroxypyruvate + NADPH + H+ (R01392, EC 1.1.1.79, 1.1.1.81). Catalysed by glyoxylate/hydroxypyruvate reductase: Moror_7082.
9) D-Glycerate => 3-Phospho-D-glycerate. ATP + D-Glycerate <=> ADP + 3-Phospho-D-glycerate (R01514, EC 2.7.1.31). Catalysed by D-glycerate 3-kinase: Moror_17744.
10) From the product of step 7: Glycine => Ammonia. Glycine + Tetrahydrofolate + NAD+ <=> 5,10-Methylenetetrahydrofolate + Ammonia + CO2 + NADH + H+ (R01221, EC 1.4.1.27). Catalysed by glycine cleavage system P protein (glycine dehydrogenase): Moror_326; dihydrolipoyl dehydrogenase: Moror_5051; glycine cleavage system T protein (aminomethyltransferase): Moror_9954; glycine cleavage system H protein: Moror_15245.

Further reactions:
- Acetyl-CoA => Acetoacetyl-CoA. 2 Acetyl-CoA <=> CoA + Acetoacetyl-CoA (R00238, EC 2.3.1.9). Catalysed by acetyl-CoA C-acetyltransferase: Moror_17506.
- Formate <=> CO2. Formate + NAD+ <=> H+ + CO2 + NADH (R00519, EC 1.17.1.9). Catalysed by formate dehydrogenase: Moror_6768, Moror_3940, Moror_13505, Moror_7850, Moror_10914, Moror_13730.
- Oxalate => Oxalyl-CoA. ATP + Oxalate + CoA <=> AMP + Diphosphate + Oxalyl-CoA (R01558, EC 6.2.1.8). Catalysed by oxalate---CoA ligase: Moror_12696.
- Glycolate <=> Glyoxylate. Glycolate + NADP+ <=> Glyoxylate + NADPH + H+ (R00465, EC 1.1.1.79). Catalysed by glyoxylate/hydroxypyruvate reductase: Moror_7082.
- Glycolate <=> Glyoxylate. Glycolate + NAD+ <=> Glyoxylate + NADH + H+ (R00717, EC 1.1.1.26). Catalysed by glyoxylate reductase: Moror_1538.
- L-Glutamate => L-Glutamine. ATP + L-Glutamate + Ammonia <=> ADP + Orthophosphate + L-Glutamine (R00253, EC 6.3.1.2). Catalysed by glutamine synthetase: Moror_7430, Moror_854.
- Acetate => Acetyl-CoA. ATP + Acetate + CoA <=> AMP + Diphosphate + Acetyl-CoA (R00235, EC 6.2.1.1). Catalysed by acetyl-CoA synthetase: Moror_1125.
- 4-Hydroxy-2-oxoglutarate <=> Pyruvate + Glyoxylate (R00470, EC 4.1.3.16). Catalysed by 4-hydroxy-2-oxoglutarate aldolase: Moror_4689, Moror_14079, Moror_8005.
- N-Formylderivatives => Formate. Formamide + H2O <=> Formate + Ammonia (R00524, EC 3.5.1.49). Catalysed by formamidase: Moror_14967.

Compounds on the reference map, across all species:
Oxygen; CO2; Ammonia; Pyruvate; Acetyl-CoA; L-Glutamate; 2-Oxoglutarate; Hydrogen peroxide; Acetate; Oxaloacetate; Glycine; Succinate; Glyoxylate; Formate; L-Glutamine; L-Serine; Succinyl-CoA; Propanoyl-CoA; Glycerone phosphate; Butanoyl-CoA; (S)-Malate; Citrate; Glycolate; Hydroxypyruvate; 3-Phospho-D-glycerate; Oxalate; D-Glycerate; Glycolaldehyde; Isocitrate; Oxalyl-CoA; Acetoacetyl-CoA; cis-Aconitate; meso-Tartaric acid; 2-Phospho-D-glycerate; (S)-Methylmalonyl-CoA; Formyl-CoA; Crotonoyl-CoA; Pentanoyl-CoA; (R,R)-Tartaric acid; Dihydroxyfumarate; 2-Phosphoglycolate; 4-Hydroxy-2-oxoglutarate; 2-Hydroxy-3-oxopropanoate; D-Ribulose 1,5-bisphosphate; (R)-Methylmalonyl-CoA; Ethylene glycol; Mesaconate; 3-Ethylmalate; 3-Oxalomalate; 3-Propylmalate; Formyl phosphate; 2-Hydroxy-3-oxoadipate; 2-Hydroxy-3-oxosuccinate; trans-2,3-Epoxysuccinate; (R)-3-Hydroxybutanoyl-CoA; L-threo-3-Methylaspartate; L-Malyl-CoA; L-erythro-3-Methylmalyl-CoA; 2-Methylfumaryl-CoA; N-Formylderivatives; (2S)-Ethylmalonyl-CoA; (2S)-Methylsuccinyl-CoA; (2R)-Ethylmalonyl-CoA; D-Ribulose 1-phosphate

Modules complete in this genome:
- Glyoxylate cycle (M00012)
- Glycine cleavage system (M00621)

Related pathways:
- Glycolysis / Gluconeogenesis; Citrate cycle (TCA cycle); Pentose phosphate pathway; Ascorbate and aldarate metabolism; Fatty acid degradation; Purine metabolism; Alanine, aspartate and glutamate metabolism; Glycine, serine and threonine metabolism; Pyruvate metabolism; Carbon fixation by Calvin cycle; Vitamin B6 metabolism; Nitrogen metabolism
